TCA cycle II (plants and fungi)

Organism: Zea mays P39
Source: MaizeGDB_E2P2_P39 E2P2 pathway table (computationally predicted pathway/genome database)

Identifier: PWY-5690
Synonyms: TCA cycle -- aerobic respiration; tricarboxylic acid cycle; citric acid cycle; Szent-Gyorgyi-Krebs cycle; Krebs cycle
Pathway class: TCA cycle
Evidence in the reference record: computational

Summary (from the reference record of this pathway):
One of the main differences between the eukaryotic TCA cycle (described in this pathway) and the prokaryotic TCA cycle I (prokaryotic) is that the later contains an alternative route between (S)-malate and oxaloacetate, catalyzed by the enzyme malate:quinone oxidoreductase (EC 1.1.99.16). That enzyme is found in some bacteria, but is absence from most eukaryotes, in which the reaction is catalyzed only by the mitochondrial malate dehydrogenase (EC 1.1.1.37). Another difference concerns the enzyme isocitrate dehydrogenase. Prokaryotes possess only an isocitrate dehydrogenase (NADP-dependent) form, which supports both respiration via the TCA cycle and glutamate biosynthesis for anabolic reactions. Eukaryotes, on the other hand, have two types of the enzyme - NADP-dependent forms (EC 1.1.1.42) and NAD-dependent forms (EC 1.1.1.41). It has been shown that the NADP-dependent enzymes are involved primarily in glutamate biosynthesis, while the NAD-dependent enzymes are involved in respiration [PMID 2198251].

Steps:
1. fumarate + H2O <=> (S)-malate (EC 4.2.1.2; FUMHYDR-RXN)
   enzyme: fumarate hydratase, encoded by Zm00040ab017370, Zm00040ab176750, Zm00040ab264560, Zm00040ab328550, Zm00040ab329150, Zm00040ab359770, Zm00040ab415770
   follows step 9
2. (S)-malate + NAD+ <=> oxaloacetate + NADH + H+ (EC 1.1.1.37; MALATE-DEH-RXN)
   enzyme: (S)-malate dehydrogenase (NAD(+), oxaloacetate-forming), encoded by Zm00040ab043710, Zm00040ab048520, Zm00040ab062610, Zm00040ab079560, Zm00040ab142720, Zm00040ab168670, Zm00040ab191440, Zm00040ab236520, Zm00040ab315610, Zm00040ab323900, Zm00040ab349510, Zm00040ab366510
3. acetyl-CoA + H2O + oxaloacetate => citrate + coenzyme A + H+ (EC 2.3.3.3, 2.3.3.16, 2.3.3.1; CITSYN-RXN)
   enzyme: citrate (Re)-synthase, encoded by Zm00040ab220330, Zm00040ab220340, Zm00040ab252230, Zm00040ab255510
4. citrate <=> cis-aconitate + H2O (EC 4.2.1.3; ACONITATEDEHYDR-RXN)
   no enzyme is linked to this step in the database
5. cis-aconitate + H2O <=> D-threo-isocitrate (EC 4.2.1.3; ACONITATEHYDR-RXN)
   no enzyme is linked to this step in the database
6. NAD+ + D-threo-isocitrate => 2-oxoglutarate + NADH + CO2 (EC 1.1.1.286, 1.1.1.41; ISOCITRATE-DEHYDROGENASE-NAD+-RXN)
   enzyme: isocitrate--homoisocitrate dehydrogenase, encoded by Zm00040ab010010, Zm00040ab137250, Zm00040ab196200, Zm00040ab262760, Zm00040ab320210, Zm00040ab354340, Zm00040ab377620, Zm00040ab429350, Zm00040ab452580
7. 2-oxoglutarate + coenzyme A + NAD+ => succinyl-CoA + CO2 + NADH (EC 1.2.1.105; 2OXOGLUTARATEDEH-RXN)
   no enzyme is linked to this step in the database
8. succinyl-CoA + ADP + phosphate <=> succinate + coenzyme A + ATP (EC 6.2.1.5; SUCCCOASYN-RXN)
   enzyme: succinate--CoA ligase (ADP-forming), encoded by Zm00040ab026000, Zm00040ab114740, Zm00040ab165950, Zm00040ab197470, Zm00040ab245310, Zm00040ab264330, Zm00040ab295370, Zm00040ab346530, Zm00040ab388610
9. an electron-transfer quinone + succinate [in] <=> an electron-transfer quinol + fumarate [in] (EC 1.3.5.1; RXN-14971; location: inner membrane (sensu Gram-negative Bacteria))
   enzyme: succinate dehydrogenase, encoded by Zm00040ab007200, Zm00040ab047440, Zm00040ab052920, Zm00040ab052930, Zm00040ab105780, Zm00040ab125590, Zm00040ab127480, Zm00040ab185030, Zm00040ab235870, Zm00040ab279120, Zm00040ab286700, Zm00040ab309730, Zm00040ab318730, Zm00040ab325700, Zm00040ab359460, Zm00040ab399170, Zm00040ab455180

Genes (58): Zm00040ab017370, Zm00040ab176750, Zm00040ab264560, Zm00040ab328550, Zm00040ab329150, Zm00040ab359770, Zm00040ab415770, Zm00040ab043710, Zm00040ab048520, Zm00040ab062610, Zm00040ab079560, Zm00040ab142720, Zm00040ab168670, Zm00040ab191440, Zm00040ab236520, Zm00040ab315610, Zm00040ab323900, Zm00040ab349510, Zm00040ab366510, Zm00040ab220330, Zm00040ab220340, Zm00040ab252230, Zm00040ab255510, Zm00040ab010010, Zm00040ab137250, Zm00040ab196200, Zm00040ab262760, Zm00040ab320210, Zm00040ab354340, Zm00040ab377620, Zm00040ab429350, Zm00040ab452580, Zm00040ab026000, Zm00040ab114740, Zm00040ab165950, Zm00040ab197470, Zm00040ab245310, Zm00040ab264330, Zm00040ab295370, Zm00040ab346530, Zm00040ab388610, Zm00040ab007200, Zm00040ab047440, Zm00040ab052920, Zm00040ab052930, Zm00040ab105780, Zm00040ab125590, Zm00040ab127480, Zm00040ab185030, Zm00040ab235870, Zm00040ab279120, Zm00040ab286700, Zm00040ab309730, Zm00040ab318730, Zm00040ab325700, Zm00040ab359460, Zm00040ab399170, Zm00040ab455180
